Organism: Homo sapiens
Modification: phosphorylation
Evidence: text mining, prediction, high-throughput screens or automatic expansion of pathway diagrams; not curated as such by hand; the effect may be indirect

Proteins and sites reported downstream:
1. ATM: Ser1981 [REACH; PMID 23295675]

Upstream protein: RAD18
Protein name: E3 ubiquitin-protein ligase RAD18